Protein lipoylation via endogenous pathway in Acetobacter lovaniensis

Class: Protein modification. Proteins placed by automatic annotation (unreviewed entries).

Sub-pathway: protein N(6)-(lipoyl)lysine from octanoyl-[acyl-carrier-protein]
Step 1 of 2: lipoyl(octanoyl) transferase (EC 2.3.1.181). Genes: lipB (HNR55_000179, A0A841QB16)
  octanoyl-[ACP] + L-lysyl-[protein] = N(6)-octanoyl-L-lysyl-[protein] + holo-[ACP] + H(+) [RHEA:17665]
Step 2 of 2: lipoyl synthase (EC 2.8.1.8). Genes: lipA (HNR55_000075, A0A841QB52)
  [[Fe-S] cluster scaffold protein carrying a second [4Fe-4S](2+) cluster] + N(6)-octanoyl-L-lysyl-[protein] + 2 oxidized [2Fe-2S]-[ferredoxin] + 2 S-adenosyl-L-methionine + 4 H(+) = [[Fe-S] cluster scaffold protein] + N(6)-[(R)-dihydrolipoyl]-L-lysyl-[protein] + 4 Fe(3+) + 2 hydrogen sulfide + 2 5'-deoxyadenosine + 2 L-methionine + 2 reduced [2Fe-2S]-[ferredoxin] [RHEA:16585]
